Organism: Zostera marina
Source: MapMan bin assignment (PLAZA 5.0)

Component (1):
Zosma05g27440

Component (1):
Zosma06g25170

MapMan bin: DNA damage response > homologous recombination repair (HR) > Smc5-Smc6 complex > NSE5-NSE6 subcomplex
Identifier: 14.3.6.3
Parent bin: DNA damage response > homologous recombination repair (HR) > Smc5-Smc6 complex
Child terms with annotated genes: DNA damage response > homologous recombination repair (HR) > Smc5-Smc6 complex > NSE5-NSE6 subcomplex > component NSE5 (1); DNA damage response > homologous recombination repair (HR) > Smc5-Smc6 complex > NSE5-NSE6 subcomplex > component NSE6/SNI1 (1)
